Fatty Acid Degradation in Methanothermus fervidus DSM 2088
Subsystem of KBase model GCF_000166095.1, a genome-scale metabolic model of Methanothermus fervidus DSM 2088. It holds 3 reactions and 1 gene.
The model file names no subsystems; reactions are grouped by the subsystem or pathway that their identifiers have in BiGG, VMH, KEGG or MetaCyc, so a group may be only a fragment of its pathway.

1. Acetyl-CoA:acetyl-CoA C-acetyltransferase (rxn00178_c0), EC 2.3.1.9
   2 Acetyl-CoA <=> CoA + Acetoacetyl-CoA  (cytosol)
   Genes: MFER_RS00420

2. Fatty acid oxidation (double bond on odd num. carbon), peroxisomal (rxn09471_c0)
   6 NADH + 7 Acetyl-CoA + 5 H2O2 + 7 H+ => 6 H2O + 6 NAD + 5 O2 + 6 CoA + Tetradecenoyl-CoA  (cytosol)

3. Fatty acid oxidation (double bond on odd num. carbon), peroxisomal (rxn09467_c0)
   8 NADH + 9 Acetyl-CoA + 7 H2O2 + 9 H+ => 8 H2O + 8 NAD + 7 O2 + 8 CoA + Octadecenoyl-CoA  (cytosol)